Organism: Chroicocephalus maculipennis. Proteins placed by automatic annotation (unreviewed entries).

Member: L-serine-phosphatidylethanolamine phosphatidyltransferase (EC 2.7.8.29). Genes: Ptdss1 (CHRMAC_R02485, A0A7K5N9T2)
  a 1,2-diacyl-sn-glycero-3-phosphoethanolamine + L-serine = a 1,2-diacyl-sn-glycero-3-phospho-L-serine + ethanolamine [RHEA:27606]
  a 1,2-diacyl-sn-glycero-3-phosphocholine + L-serine = a 1,2-diacyl-sn-glycero-3-phospho-L-serine + choline [RHEA:45088]

Pathway: phosphatidylserine biosynthesis (phospholipid metabolism) in Chroicocephalus maculipennis.
